Prolactin signaling pathway - Talpa occidentalis (Iberian mole)
KEGG pathway tod04917
Organism: Talpa occidentalis (Iberian mole) (Eukaryotes > Animals > Mammals > Eulipotyphla)
Derived from the reference map by orthology, which does not show that the pathway is active here.
Class: Organismal Systems > Endocrine system

[Interactions and regulation (reference wiring, genes placed by orthology)]
PRL activates PRLR.
PRLR activates JAK2.
JAK2 activates SHC1 group (SHC1, SHC2, SHC3, SHC4).
SHC1 group activates SRC and GRB2.
SRC activates PIK3CD group (PIK3CD, PIK3CA, PIK3CB, PIK3R3, PIK3R2, PIK3R1).
PIK3CD group activates Phosphatidylinositol-3,4,5-trisphosphate.
Phosphatidylinositol-3,4,5-trisphosphate activates AKT1/AKT3/AKT2.
AKT1/AKT3/AKT2 inhibits FOXO3 by phosphorylation.
FOXO3 induces expression of GALT.
GRB2 activates SOS2/SOS1.
SOS2/SOS1 activates HRAS/KRAS/NRAS.
HRAS/KRAS/NRAS activates RAF1 and MAPK8 group (MAPK8, MAPK9, MAPK10, 119256545 [JNK]).
MAPK8 group activates MAPK12 group (MAPK12, MAPK11, MAPK14, MAPK13).
MAPK12 group activates MAPK1/MAPK3.
MAPK1/MAPK3 indirectly activates FOS.
FOS induces expression of CCND1/119246910 [CCND1].
RAF1 activates MAP2K1/MAP2K2 by phosphorylation.
RAF1 activates PIK3CD group.
RAF1 activates Phosphatidylinositol-3,4,5-trisphosphate.
AKT1/AKT3/AKT2 inhibits GSK3B by phosphorylation.
GSK3B inhibits CCND1/119246910 [CCND1] by phosphorylation.
MAP2K1/MAP2K2 activates MAPK1/MAPK3 by phosphorylation.
JAK2 activates STAT1 group (STAT1, STAT3, STAT5B, 119230792 [STAT5A]).
STAT1 group induces expression of CCND1/119246910 [CCND1], CISH, TNFSF11, ELF5, CSN2, LHCGR, ESR1/ESR2, IRF1, TH, PRLR, SLC2A2, GCK, CCND2 and INS.
CISH inhibits PRLR.
SOCS1 group (SOCS1, SOCS3, SOCS4, SOCS5, SOCS7, SOCS6, 119247431 [SOCS2]) inhibits JAK2 and STAT1 group.
TNFSF11 activates TNFRSF11A.
TNFRSF11A indirectly activates NFKB1/RELA.
NFKB1/RELA induces expression of CCND1/119246910 [CCND1].
CGA/119249563 [LHB] activates LHCGR.
LHCGR indirectly activates 119234280 [CYP17A]/119234908 [CYP17A]/119253889 [CYP17A].

[Genes]
TH (119248786): tyrosine 3-monooxygenase [K00501; EC 1.14.16.2]
119234280: steroid 17-alpha-hydroxylase/17,20 lyase-like [K00512; EC 1.14.14.19, 1.14.14.32]
119234908: steroid 17-alpha-hydroxylase/17,20 lyase-like [K00512; EC 1.14.14.19, 1.14.14.32]
119253889: steroid 17-alpha-hydroxylase/17,20 lyase-like [K00512; EC 1.14.14.19, 1.14.14.32]
PIK3CD (119236721): phosphatidylinositol 4,5-bisphosphate 3-kinase catalytic subunit delta isoform [K00922; EC 2.7.1.153]
PIK3CA (119257304): phosphatidylinositol 4,5-bisphosphate 3-kinase catalytic subunit alpha isoform [K00922; EC 2.7.1.153]
PIK3CB (119257726): phosphatidylinositol 4,5-bisphosphate 3-kinase catalytic subunit beta isoform isoform X1 [K00922; EC 2.7.1.153]
GALT (119230610): galactose-1-phosphate uridylyltransferase isoform X1 [K00965; EC 2.7.7.12]
NFKB1 (119243680): nuclear factor NF-kappa-B p105 subunit isoform X1 [K02580]
PIK3R3 (119237093): phosphatidylinositol 3-kinase regulatory subunit gamma isoform X1 [K02649]
PIK3R2 (119241117): phosphatidylinositol 3-kinase regulatory subunit beta [K02649]
PIK3R1 (119260810): phosphatidylinositol 3-kinase regulatory subunit alpha isoform X1 [K02649]
HRAS (119249824): GTPase HRas isoform X1 [K02833]
GSK3B (119257489): glycogen synthase kinase-3 beta isoform X1 [K03083; EC 2.7.11.26]
SOS2 (119239071): son of sevenless homolog 2 [K03099]
SOS1 (119259378): son of sevenless homolog 1 isoform X1 [K03099]
LHCGR (119259315): lutropin-choriogonadotropic hormone receptor [K04248]
GRB2 (119232938): growth factor receptor-bound protein 2 [K04364]
RAF1 (119255730): RAF proto-oncogene serine/threonine-protein kinase isoform X1 [K04366; EC 2.7.11.1]
MAP2K1 (119238768): dual specificity mitogen-activated protein kinase kinase 1 isoform X1 [K04368; EC 2.7.12.2]
MAP2K2 (119240577): dual specificity mitogen-activated protein kinase kinase 2 [K04369; EC 2.7.12.2]
MAPK1 (119234388): mitogen-activated protein kinase 1 [K04371; EC 2.7.11.24]
MAPK3 (119241775): LOW QUALITY PROTEIN: mitogen-activated protein kinase 3 [K04371; EC 2.7.11.24]
FOS (119238328): protein c-Fos [K04379]
MAPK8 (119234816): mitogen-activated protein kinase 8 isoform X1 [K04440; EC 2.7.11.24]
MAPK9 (119236621): mitogen-activated protein kinase 9 isoform X1 [K04440; EC 2.7.11.24]
119256545: mitogen-activated protein kinase 8 isoform X1 [K04440; EC 2.7.11.24]
MAPK10 (119261431): mitogen-activated protein kinase 10 isoform X2 [K04440; EC 2.7.11.24]
MAPK12 (119247132): mitogen-activated protein kinase 12 [K04441; EC 2.7.11.24]
MAPK11 (119247133): mitogen-activated protein kinase 11 isoform X2 [K04441; EC 2.7.11.24]
MAPK14 (119252387): mitogen-activated protein kinase 14 isoform X1 [K04441; EC 2.7.11.24]
MAPK13 (119252388): mitogen-activated protein kinase 13 [K04441; EC 2.7.11.24]
JAK2 (119232810): tyrosine-protein kinase JAK2 [K04447; EC 2.7.10.2]
AKT1 (119239481): RAC-alpha serine/threonine-protein kinase [K04456; EC 2.7.11.1]
AKT3 (119244519): RAC-gamma serine/threonine-protein kinase isoform X3 [K04456; EC 2.7.11.1]
AKT2 (119249321): RAC-beta serine/threonine-protein kinase [K04456; EC 2.7.11.1]
119246910: G1/S-specific cyclin-D1 [K04503]
CCND1 (119249876): G1/S-specific cyclin-D1 [K04503]
INS (119249861): LOW QUALITY PROTEIN: insulin [K04526]
STAT3 (119232887): signal transducer and activator of transcription 3 isoform X1 [K04692]
SOCS1 (119241931): LOW QUALITY PROTEIN: suppressor of cytokine signaling 1 [K04694]
119247431: uncharacterized protein LOC119247431 isoform X3 [K04695]
SOCS3 (119231801): suppressor of cytokine signaling 3 [K04696]
SOCS4 (119239113): suppressor of cytokine signaling 4 isoform X1 [K04697]
SOCS5 (119259335): suppressor of cytokine signaling 5 isoform X1 [K04698]
SOCS7 (119230648): suppressor of cytokine signaling 7 isoform X1 [K04699]
SOCS6 (119242976): suppressor of cytokine signaling 6 [K04699]
CISH (119260750): cytokine-inducible SH2-containing protein [K04701]
RELA (119248814): transcription factor p65 isoform X1 [K04735]
PRLR (119261215): prolactin receptor [K05081]
TNFRSF11A (119243744): tumor necrosis factor receptor superfamily member 11A [K05147]
PRL (119253510): prolactin [K05439]
TNFSF11 (119259662): tumor necrosis factor ligand superfamily member 11 [K05473]
SRC (119233001): proto-oncogene tyrosine-protein kinase Src [K05704; EC 2.7.10.2]
SHC1 (119235491): SHC-transforming protein 1 isoform X1 [K06279]
SLC2A2 (119257284): solute carrier family 2, facilitated glucose transporter member 2 [K07593]
KRAS (119247626): GTPase KRas isoform X1 [K07827]
NRAS (119236713): GTPase NRas [K07828]
119249563: lutropin subunit beta [K08521]
CGA (119253381): glycoprotein hormones alpha chain [K08522]
ESR1 (119253014): estrogen receptor alpha [K08550]
ESR2 (119239176): estrogen receptor beta [K08551]
FOXO3 (119252757): forkhead box protein O3 isoform X1 [K09408]
IRF1 (119243488): interferon regulatory factor 1 [K09444]
CCND2 (119247816): G1/S-specific cyclin-D2 [K10151]
STAT1 (119256041): signal transducer and activator of transcription 1-alpha/beta [K11220]
119230792: signal transducer and activator of transcription 5A [K11223]
STAT5B (119232882): signal transducer and activator of transcription 5B [K11224]
GCK (119253142): hexokinase-4 [K12407; EC 2.7.1.2]
ELF5 (119254536): E74-like factor 5 [K17101]
CSN2 (119260316): beta-casein [K17107]
SHC2 (119240463): SHC-transforming protein 2 [K17447]
SHC3 (119231849): SHC-transforming protein 3 [K17448]
SHC4 (119238599): SHC-transforming protein 4 isoform X1 [K17449]
